Pathway: Endometrial cancer - Alexandromys fortis (reed vole)
KEGG pathway mfot05213
Organism: Alexandromys fortis (reed vole) (Eukaryotes > Animals > Mammals > Rodents)
Genes are placed on KEGG's reference pathway by orthology. The organism may not use every step.
Class: Human Diseases > Cancer: specific types

Interactions and regulation (reference wiring, genes placed by orthology)
Egf activates Egfr.
Egfr activates Pik3ca group (Pik3ca, Pik3cb, Pik3cd, Pik3r2, Pik3r3, Pik3r1) and Grb2.
Grb2 activates Sos2/Sos1.
Sos2/Sos1 activates Hras/Kras/Nras.
Hras/Kras/Nras activates Braf/Raf1/Araf.
Braf/Raf1/Araf activates Map2k1/Map2k2 by phosphorylation.
Map2k1/Map2k2 activates Mapk1/Mapk3 by phosphorylation.
Mapk1/Mapk3 activates 126486651 [ELK1]/126487478 [ELK1] by phosphorylation.
Pik3ca group is linked to Pdpk1 and Ilk via Phosphatidylinositol-3,4,5-trisphosphate.
Ilk activates Akt2/Akt3/Akt1 by phosphorylation.
Akt2/Akt3/Akt1 inhibits Casp9, Bad and Foxo3 by phosphorylation.
Pdpk1 activates Akt2/Akt3/Akt1 by phosphorylation.
Kras activates Braf/Raf1/Araf.
The complex of Axin1/Axin2 + Gsk3b + Apc2/Apc has lost its interaction with Ctnnb1.
Ctnnb1 activates Tcf7 group (Tcf7, Tcf7l1, Tcf7l2, Lef1).
Tcf7 group induces expression of Myc and Ccnd1.
Tp53 has lost its interaction with Cdkn1a, Gadd45b/Gadd45a/Gadd45g, Bax, Bak1, Ddb2 and Polk.

Genes
Pik3ca (126499173): phosphatidylinositol 4,5-bisphosphate 3-kinase catalytic subunit alpha isoform [K00922; EC 2.7.1.153]
Pik3cb (126499912): phosphatidylinositol 4,5-bisphosphate 3-kinase catalytic subunit beta isoform isoform X1 [K00922; EC 2.7.1.153]
Pik3cd (126508229): phosphatidylinositol 4,5-bisphosphate 3-kinase catalytic subunit delta isoform isoform X1 [K00922; EC 2.7.1.153]
Apc2 (126489265): adenomatous polyposis coli protein 2 [K02085]
Apc (126497105): adenomatous polyposis coli protein isoform X1 [K02085]
Ctnnb1 (126501053): catenin beta-1 [K02105]
Axin1 (126496629): axin-1 isoform X1 [K02157]
Bad (126498361): Bcl-2-antagonist of cell death [K02158]
Bax (126488161): apoptosis regulator BAX [K02159]
Tcf7 (126510979): transcription factor 7 isoform X1 [K02620]
Pik3r2 (126491758): phosphatidylinositol 3-kinase regulatory subunit beta [K02649]
Pik3r3 (126494148): phosphatidylinositol 3-kinase regulatory subunit gamma [K02649]
Pik3r1 (126512534): phosphatidylinositol 3-kinase regulatory subunit alpha isoform X1 [K02649]
Hras (126498807): GTPase HRas [K02833]
Gsk3b (126505874): glycogen synthase kinase-3 beta [K03083; EC 2.7.11.26]
Sos2 (126508440): son of sevenless [K03099]
Sos1 (126514526): son of sevenless [K03099]
Polk (126508481): DNA polymerase kappa [K03511; EC 2.7.7.7]
Egf (126509286): LOW QUALITY PROTEIN: pro-epidermal growth factor [K04357]
Egfr (126500934): epidermal growth factor receptor isoform X1 [K04361; EC 2.7.10.1]
Grb2 (126500407): growth factor receptor-bound protein 2 [K04364]
Braf (126505149): serine/threonine-protein kinase B-raf isoform X1 [K04365; EC 2.7.11.1]
Raf1 (126505550): RAF proto-oncogene serine/threonine-protein kinase isoform X1 [K04366; EC 2.7.11.1]
Map2k1 (126507499): dual specificity mitogen-activated protein kinase kinase 1 isoform X1 [K04368; EC 2.7.12.2]
Map2k2 (126489299): dual specificity mitogen-activated protein kinase kinase 2 isoform X1 [K04369; EC 2.7.12.2]
Mapk1 (126489023): mitogen-activated protein kinase 1 [K04371; EC 2.7.11.24]
Mapk3 (126515955): mitogen-activated protein kinase 3 [K04371; EC 2.7.11.24]
126486651: ETS domain-containing protein Elk-1 [K04375]
126487478: ETS domain-containing protein Elk-1-like [K04375]
Myc (126503554): myc proto-oncogene protein [K04377]
Axin2 (126514995): axin-2 [K04385]
Casp9 (126509557): caspase-9 [K04399; EC 3.4.22.62]
Gadd45b (126489353): growth arrest and DNA-damage-inducible protein [K04402]
Gadd45a (126493354): growth arrest and DNA-damage-inducible protein [K04402]
Gadd45g (126503041): growth arrest and DNA-damage-inducible protein [K04402]
Tp53 (126513928): cellular tumor antigen p53 isoform X1 [K04451]
Akt2 (126492538): RAC-beta serine/threonine-protein kinase [K04456; EC 2.7.11.1]
Akt3 (126502126): RAC-gamma serine/threonine-protein kinase isoform X1 [K04456; EC 2.7.11.1]
Akt1 (126509082): RAC-alpha serine/threonine-protein kinase [K04456; EC 2.7.11.1]
Tcf7l1 (126493279): transcription factor 7-like 1 isoform X1 [K04490]
Tcf7l2 (126505923): transcription factor 7-like 2 isoform X1 [K04491]
Lef1 (126509833): lymphoid enhancer-binding factor 1 isoform X1 [K04492]
Ccnd1 (126498427): G1/S-specific cyclin-D1 [K04503]
Erbb2 (126510532): receptor tyrosine-protein kinase erbB-2 [K05083; EC 2.7.10.1]
Cdh1 (126502689): cadherin 1, type 1, E-cadherin [K05689]
Ctnna1 (126497142): catenin alpha-1 [K05691]
Ctnna3 (126500835): catenin alpha-3 [K05691]
Ctnna2 (126513567): catenin alpha-2 [K05691]
Ilk (126494103): integrin-linked protein kinase [K06272; EC 2.7.11.1]
Pdpk1 (126514348): 3-phosphoinositide-dependent protein kinase 1 isoform X1 [K06276; EC 2.7.11.1]
Cdkn1a (126502125): cyclin-dependent kinase inhibitor 1A [K06625]
Kras (126515221): GTPase KRas isoform X1 [K07827]
Nras (126510868): GTPase NRas [K07828]
Mlh1 (126499829): DNA mismatch repair protein MLH1 [K08734]
Araf (126496069): serine/threonine-protein kinase A-Raf [K08845; EC 2.7.11.1]
Foxo3 (126487590): forkhead box protein O3 [K09408]
Ddb2 (126489766): DNA damage-binding protein 2 isoform X1 [K10140]
Bak1 (126499837): Bcl-2 homologous antagonist/killer [K14021]
